Histidine metabolism in Gluconobacter morbifer G707
Subsystem of EMBL GEMs Gluconobacter morbifer G707, a genome-scale metabolic model of Gluconobacter morbifer G707. It holds 16 reactions and 20 genes.
The model file names no subsystems; reactions are grouped by the subsystem or pathway that their identifiers have in BiGG, VMH, KEGG or MetaCyc, so a group may be only a fragment of its pathway.

1. Allantoate amidinohydrolase  reversible (ALLTAHr), EC 3.5.3.4
   Allantoate + H2O <=> (-)-Ureidoglycolate + Urea  (cytosol)
   Genes: WP_008852543.1

2. Phosphoribosylpyrophosphate synthetase (PRPPS), EC 2.7.6.1
   ATP + Alpha-D-Ribose 5-phosphate <=> AMP + H+ + 5-Phospho-alpha-D-ribose 1-diphosphate  (cytosol)
   Genes: WP_008851991.1

3. ATP phosphoribosyltransferase (ATPPRT), EC 2.4.2.17
   ATP + 5-Phospho-alpha-D-ribose 1-diphosphate => Diphosphate + 1-(5-Phosphoribosyl)-ATP  (cytosol)
   Genes: WP_008852020.1

4. Phosphoribosyl-ATP pyrophosphatase (PRATPP), EC 3.6.1.31
   H2O + 1-(5-Phosphoribosyl)-ATP => H+ + Diphosphate + 1-(5-Phosphoribosyl)-AMP  (cytosol)
   Genes: WP_008852522.1 or WP_040507753.1

5. Phosphoribosyl-AMP cyclohydrolase (PRAMPC), EC 3.5.4.19
   H2O + 1-(5-Phosphoribosyl)-AMP => 1-(5-Phosphoribosyl)-5-[(5-phosphoribosylamino)methylideneamino]imidazole-4-carboxamide  (cytosol)
   Genes: WP_040507753.1

6. 1-(5-phosphoribosyl)-5-[(5-phosphoribosylamino)methylideneamino)imidazole-4-carboxamide isomerase (PRMICI), EC 5.3.1.16
   1-(5-Phosphoribosyl)-5-[(5-phosphoribosylamino)methylideneamino]imidazole-4-carboxamide <=> 5-[(5-phospho-1-deoxyribulos-1-ylamino)methylideneamino]-1-(5-phosphoribosyl)imidazole-4-carboxamide  (cytosol)
   Genes: WP_008852520.1

7. Imidazole-glycerol-3-phosphate synthase (IG3PS), EC 4.1.3.-
   L-Glutamine + 5-[(5-phospho-1-deoxyribulos-1-ylamino)methylideneamino]-1-(5-phosphoribosyl)imidazole-4-carboxamide => 5-Amino-1-(5-Phospho-D-ribosyl)imidazole-4-carboxamide + D-erythro-1-(Imidazol-4-yl)glycerol 3-phosphate + L-Glutamate + H+  (cytosol)
   Genes: WP_008852519.1 or WP_008852521.1 or (WP_008852519.1 and WP_008852521.1)

8. Imidazoleglycerol-phosphate dehydratase (IGPDH), EC 4.2.1.19
   D-erythro-1-(Imidazol-4-yl)glycerol 3-phosphate => H2O + 3-(Imidazol-4-yl)-2-oxopropyl phosphate  (cytosol)
   Genes: WP_008852517.1

9. Histidinol-phosphate transaminase (HSTPT), EC 2.6.1.9
   L-Glutamate + 3-(Imidazol-4-yl)-2-oxopropyl phosphate => 2-Oxoglutarate + L-Histidinol phosphate  (cytosol)
   Genes: WP_008850543.1 or WP_008851060.1 or WP_040508269.1

10. Histidinol-phosphatase (HISTP), EC 3.1.3.15
   H2O + L-Histidinol phosphate => L-Histidinol + Phosphate  (cytosol)
   Genes: WP_008852209.1 or WP_008852517.1

11. Histidinol dehydrogenase (HISTD), EC 1.1.1.23
   H2O + L-Histidinol + 2 NAD+ => 3 H+ + L-Histidine + 2 NADH  (cytosol)
   Genes: WP_008852019.1

12. Histidase r (HISDr), EC 4.3.1.3
   L-Histidine => Ammonium + Urocanate  (cytosol)
   Genes: WP_008851056.1

13. Urocanase (URCN), EC 4.2.1.49
   H2O + Urocanate => 4-Imidazolone-5-propanoate  (cytosol)
   Genes: WP_008851055.1

14. Imidazolonepropionase (IZPN), EC 3.5.2.7
   H2O + 4-Imidazolone-5-propanoate => H+ + N-Formimidoyl-L-glutamate  (cytosol)
   Genes: WP_008851052.1 or WP_008852839.1

15. FORGLUIH, EC 3.5.3.13
   2 H+ + H2O + N-Formimidoyl-L-glutamate => Ammonia + N-Formyl-L-glutamate  (cytosol)
   Genes: WP_008851053.1

16. N-Formyl-L-glutamate amidohydrolase (NFORGLUAH), EC 3.5.1.68
   H2O + N-Formyl-L-glutamate => Formate + L-Glutamate + 2 H+  (cytosol)
   Genes: WP_008851054.1

Genes: WP_008852543.1, WP_008852020.1, WP_008851053.1, WP_008851056.1, WP_008852019.1, WP_008852209.1, WP_008852517.1, WP_008850543.1, WP_008851060.1, WP_040508269.1, WP_008852519.1, WP_008852521.1, WP_008851052.1, WP_008852839.1, WP_008851054.1, WP_040507753.1, WP_008852522.1, WP_008852520.1, WP_008851991.1, WP_008851055.1